Carbohydrate-active enzymes of one genome, by CAZy family (locus or protein name [GenBank protein]).
Glycoside Hydrolases (GH) in 23 proteins; GlycosylTransferases (GT) in 39 proteins; Carbohydrate Esterases (CE) in 2 proteins; Carbohydrate-Binding Modules (CBM) in 5 proteins

GH3
  NTU39_04170 (BglX) [UVA82019.1]
  NTU39_22260 (NagZ) [UVA78737.1]
GH8
  NTU39_15045 (BcsZ) [UVA77435.1]
GH15
  NTU39_08950 [UVA81105.1]
GH18
  NTU39_11305 [UVA81541.1]
GH19
  NTU39_05500 [UVA80479.1]
GH23
  NTU39_09840 [UVA81275.1]
  NTU39_01915 [UVA79820.1]
  NTU39_00030 [UVA77156.1]
  NTU39_06635 [UVA80679.1]
GH23+CBM50
  NTU39_18270 [UVA78015.1]
GH37
  NTU39_18125 (TreF) [UVA77989.1]
GH44
  NTU39_24440 [UVA79114.1]
GH46
  NTU39_09075 [UVA81128.1]
GH73
  NTU39_26295 (FlgJ) [UVA79449.1]
GH102
  NTU39_24060 [UVA79050.1]
GH103
  NTU39_07300 (MltB) [UVA80800.1]
GH186
  NTU39_22545 [UVA78788.1]
  NTU39_04165 [UVA82018.1]
GHnc
  NTU39_01990 [UVA79833.1]
  NTU39_15320 (MltG) [UVA82149.1]
GT2
  NTU39_08385 [UVA81004.1]
  NTU39_11870 [UVA81640.1]
  NTU39_20620 [UVA78438.1]
  NTU39_15030 (BcsA) [UVA77432.1]
  NTU39_22540 (MdoH) [UVA78787.1]
  NTU39_23135 [UVA78890.1]
  NTU39_22645 [UVA78805.1]
  NTU39_17175 [UVA77818.1]
  NTU39_20625 [UVA78439.1]
GT4
  NTU39_12530 (PelF) [UVA82120.1]
  NTU39_16610 [UVA77713.1]
  NTU39_03565 [UVA80114.1]
  NTU39_23010 [UVA78869.1]
  NTU39_23005 [UVA78868.1]
  NTU39_23000 [UVA78867.1]
GT9
  NTU39_22985 (WaaC) (fragment) [UVA82248.1]
  NTU39_19830 (WaaF) [UVA78298.1]
GT19
  NTU39_12195 (LpxB) [UVA81699.1]
GT20
  NTU39_15290 (OtsA) [UVA77480.1]
GT25
  NTU39_25320 [UVA79274.1]
GT26
  NTU39_24420 [UVA79110.1]
GT28
  NTU39_23915 (MurG) [UVA79029.1]
GT30
  NTU39_22975 (WaaA) [UVA82247.1]
GT51
  NTU39_16075 [UVA82157.1]
  NTU39_23630 (MtgA) [UVA78977.1]
  NTU39_24910 [UVA79198.1]
  NTU39_04035 [UVA80205.1]
  NTU39_26730 (PbpC) [UVA79518.1]
GT73
  NTU39_12725 [UVA81794.1]
GT83
  NTU39_11885 [UVA82108.1]
  NTU39_12940 [UVA81834.1]
GT84+GH189+GH94
  NTU39_13425 [UVA81925.1]
GT104
  NTU39_22250 (EarP) [UVA78735.1]
GT112
  NTU39_20830 [UVA78474.1]
GT119
  NTU39_01345 (RodA) [UVA82317.1]
  NTU39_23920 (FtsW) [UVA79030.1]
GT121
  NTU39_22640 [UVA78804.1]
GTnc
  NTU39_25390 [UVA79283.1]
  NTU39_19340 [UVA78212.1]
CE4
  NTU39_12345 (PuuE) [UVA81726.1]
CE11
  NTU39_23885 (LpxC) [UVA79024.1]
CBM50
  NTU39_10505 [UVA81401.1]
  NTU39_10965 [UVA82093.1]
  NTU39_22535 [UVA78786.1]
  NTU39_16550 (LysM) [UVA77703.1]

Together, these records describe Pandoraea commovens LB-19-202-79.